# Lysosome - Monodelphis domestica (gray short-tailed opossum)
KEGG pathway mdo04142
Organism: Monodelphis domestica (gray short-tailed opossum) (Eukaryotes > Animals > Mammals > Didelphimorphia)
Genes are placed on KEGG's reference pathway by orthology. The organism may not use every step.
Class: Cellular Processes > Transport and catabolism

[Genes]
  PIKFYVE (100013564): phosphoinositide kinase, FYVE-type zinc finger containing [K00921; EC 2.7.1.150]
  100026924: lysosomal acid lipase/cholesteryl ester hydrolase-like [K01052; EC 3.1.1.13]
  PPT2 (100024015): palmitoyl-protein thioesterase 2 [K01074; EC 3.1.2.22]
  PPT1 (100032080): palmitoyl-protein thioesterase 1 [K01074; EC 3.1.2.22]
  NAGPA (100026673): N-acetylglucosamine-1-phosphodiester alpha-N-acetylglucosaminidase [K01125; EC 3.1.4.45]
  GALNS (100026247): galactosamine (N-acetyl)-6-sulfatase [K01132; EC 3.1.6.4]
  ARSA (100012344): arylsulfatase [K01134; EC 3.1.6.8]
  ARSB (100032622): arylsulfatase [K01135; EC 3.1.6.12]
  IDS (100025173): iduronate 2-sulfatase [K01136; EC 3.1.6.13]
  DNASE2B (100012881): deoxyribonuclease 2 beta [K01158; EC 3.1.22.1]
  DNASE2 (100027525): deoxyribonuclease 2, lysosomal [K01158; EC 3.1.22.1]
  NEU1 (100025319): neuraminidase 1 [K01186; EC 3.2.1.18]
  100021325: alpha-galactosidase A-like [K01189; EC 3.2.1.22]
  GLA (100022779): galactosidase alpha [K01189; EC 3.2.1.22]
  MANBA (100014402): mannosidase beta [K01192; EC 3.2.1.25]
  GUSB (100010196): glucuronidase beta [K01195; EC 3.2.1.31]
  100016989: hyaluronidase-1-like [K01197; EC 3.2.1.35]
  HYAL4 (100017029): hyaluronidase-4 [K01197; EC 3.2.1.35]
  SPAM1 (100017190): hyaluronidase PH-20 [K01197; EC 3.2.1.35]
  HYAL3 (100028570): hyaluronoglucosaminidase 3 [K01197; EC 3.2.1.35]
  HYAL1 (100028614): hyaluronidase-1 [K01197; EC 3.2.1.35]
  HYAL2 (100028633): hyaluronoglucosaminidase 2 [K01197; EC 3.2.1.35]
  100031013: hyaluronidase-2-like [K01197; EC 3.2.1.35]
  HYAL1 (107648899): hyaluronidase-1-like [K01197; EC 3.2.1.35]
  GBA1 (100022104): glucosylceramidase beta [K01201; EC 3.2.1.45]
  GALC (100019504): galactosylceramidase [K01202; EC 3.2.1.46]
  100019541: galactocerebrosidase-like [K01202; EC 3.2.1.46]
  100019605: galactocerebrosidase-like [K01202; EC 3.2.1.46]
  100019857: galactocerebrosidase [K01202; EC 3.2.1.46]
  100020089: galactocerebrosidase-like [K01202; EC 3.2.1.46]
  NAGA (100018362): alpha-N-acetylgalactosaminidase [K01204; EC 3.2.1.49]
  NAGLU (100011816): N-acetyl-alpha-glucosaminidase [K01205; EC 3.2.1.50]
  100012130: alpha-N-acetylglucosaminidase-like [K01205; EC 3.2.1.50]
  FUCA1 (100010723): tissue alpha-L-fucosidase [K01206; EC 3.2.1.51]
  100010923: tissue alpha-L-fucosidase-like [K01206; EC 3.2.1.51]
  FUCA2 (100031799): fucosidase, alpha-L- 2, plasma [K01206; EC 3.2.1.51]
  IDUA (103095028): iduronidase, alpha-L- [K01217; EC 3.2.1.76]
  100010333: dipeptidyl peptidase 1-like [K01275; EC 3.4.14.1]
  CTSC (100010381): dipeptidyl peptidase 1 [K01275; EC 3.4.14.1]
  TPP1 (100030970): tripeptidyl peptidase 1 [K01279; EC 3.4.14.9]
  CTSB (100032681): cathepsin B [K01363; EC 3.4.22.1]
  100012857: cathepsin L1-like [K01365; EC 3.4.22.15]
  100012978: cathepsin L1-like [K01365; EC 3.4.22.15]
  100013113: cathepsin L1-like [K01365; EC 3.4.22.15]
  100013197: cathepsin L1-like [K01365; EC 3.4.22.15]
  100020867: cathepsin L1-like [K01365; EC 3.4.22.15]
  100020922: cathepsin L1-like [K01365; EC 3.4.22.15]
  CTSH (100014210): cathepsin H [K01366; EC 3.4.22.16]
  CTSS (100017406): cathepsin S [K01368; EC 3.4.22.27]
  LGMN (100016534): legumain [K01369; EC 3.4.22.34]
  CTSK (100017449): cathepsin K [K01371; EC 3.4.22.38]
  CTSF (100029564): cathepsin F [K01373; EC 3.4.22.41]
  CTSO (100023827): cathepsin O [K01374; EC 3.4.22.42]
  100019349: renin-like [K01379; EC 3.4.23.5]
  CTSE (100019361): cathepsin E [K01382; EC 3.4.23.34]
  AGA (100017534): aspartylglucosaminidase [K01444; EC 3.5.1.26]
  103099919: N(4)-(Beta-N-acetylglucosaminyl)-L-asparaginase-like [K01444; EC 3.5.1.26]
  SGSH (100030803): N-sulfoglucosamine sulfohydrolase [K01565; EC 3.10.1.1]
  ATP6V1H (100030250): ATPase H+ transporting V1 subunit H [K02144]
  ATP6V1A (100011348): ATPase H+ transporting V1 subunit [K02145; EC 7.1.2.2]
  ATP6V0D1 (100015943): ATPase H+ transporting V0 subunit d1 [K02146]
  ATP6V0D2 (100029051): ATPase H+ transporting V0 subunit d2 [K02146]
  ATP6V1B2 (100033071): ATPase H+ transporting V1 subunit B2 [K02147]
  ATP6V1B1 (103106012): ATPase H+ transporting V1 subunit B1 [K02147]
  100022215: V-type proton ATPase subunit [K02148]
  ATP6V1C1 (100023892): ATPase H+ transporting V1 subunit C1 [K02148]
  ATP6V1C2 (100031954): ATPase H+ transporting V1 subunit C2 [K02148]
  ATP6V1D (100023064): ATPase H+ transporting V1 subunit [K02149]
  100024773: V-type proton ATPase subunit D-like [K02149]
  ATP6V1E1 (100017871): ATPase H+ transporting V1 subunit E1 [K02150]
  ATP6V1F (100019379): ATPase H+ transporting V1 subunit F [K02151]
  ATP6V1G1 (100012309): ATPase H+ transporting V1 subunit G1 [K02152]
  ATP6V1G2 (100022981): ATPase H+ transporting V1 subunit G2 [K02152]
  ATP6V1G3 (100026872): ATPase H+ transporting V1 subunit G3 [K02152]
  103094341: V-type proton ATPase subunit G 1-like [K02152]
  ATP6V0E2 (100014094): ATPase H+ transporting V0 subunit e2 [K02153]
  ATP6V0E1 (100031283): ATPase H+ transporting V0 subunit e1 [K02153]
  ATP6V0A1 (100011213): ATPase H+ transporting V0 subunit a1 [K02154]
  TCIRG1 (100013156): T-cell immune regulator 1, ATPase H+ transporting V0 subunit a3 [K02154]
  ATP6V0A4 (100017370): ATPase H+ transporting V0 subunit a4 [K02154]
  ATP6V0A2 (103101820): ATPase H+ transporting V0 subunit a2 [K02154]
  ATP6V0C (100014289): ATPase H+ transporting V0 subunit c [K02155]
  100018100: V-type proton ATPase 16 kDa proteolipid subunit-like [K02155]
  100020212: V-type proton ATPase 16 kDa proteolipid subunit-like [K02155]
  ATP6V0B (100617761): ATPase H+ transporting V0 subunit b [K03661]
  ATP6AP1 (100022428): ATPase H+ transporting accessory protein 1 [K03662]
  LAMTOR3 (100015385): late endosomal/lysosomal adaptor, MAPK and MTOR activator 3 [K04370]
  CLTA (100013047): clathrin light chain A [K04644]
  CLTB (100027439): clathrin light chain B [K04645]
  CLTC (100010713): clathrin heavy chain [K04646]
  CLTCL1 (100029287): clathrin heavy chain like 1 [K04646]
  MCOLN1 (100027081): mucolipin 1 [K04992]
  MCOLN2 (100012328): mucolipin 2 [K04993]
  MCOLN3 (100012247): mucolipin 3 [K04994]
  CLCN7 (100010104): chloride voltage-gated channel 7 [K05016]
  TLR3 (100014223): toll like receptor 3 [K05401]
  TLR7 (100617460): toll-like receptor 7 [K05404]
  ABCA2 (100017432): ATP binding cassette subfamily [K05642]
  ABCA5 (100024311): ATP binding cassette subfamily [K05648]
  ABCB9 (100022822): ATP binding cassette subfamily [K05656]
  PLA2G15 (100022408): phospholipase A2 group XV [K06129; EC 3.1.1.5]
  CD68 (100015766): CD68 molecule [K06501]
  LAMP2 (100020274): lysosomal associated membrane protein 2 [K06528]
  LAMP1 (100022207): lysosomal associated membrane protein 1 [K06528]
  CD164 (100616705): CD164 molecule [K06546]
  103104781: sialomucin core protein 24-like [K06546]
  LAMP3 (100016119): lysosomal associated membrane protein 3 [K06562]
  IGF2R (100027969): insulin like growth factor 2 receptor [K06564]
  MTOR (100619675): mechanistic target of rapamycin [K07203; EC 2.7.11.1]
  RPTOR (100026103): regulatory associated protein of MTOR complex 1 [K07204]
  RAB7A (100017336): RAB7A, member RAS oncogene family [K07897; EC 3.6.5.2]
  ARL8A (100014627): ADP ribosylation factor like GTPase 8A [K07955]
  ARL8B (100023032): ADP ribosylation factor like GTPase 8B [K07955]
  SLC2A6 (100015097): MFS transporter, SP family, solute carrier family 2 (facilitated glucose transporter), member 6 [K08144]
  GNPTAB (100021000): N-acetylglucosamine-1-phosphate transferase alpha and beta subunits [K08239; EC 2.7.8.17]
  MLST8 (100011681): MTOR associated protein, LST8 homolog [K08266]
  BLOC1S4 (100023845): biogenesis of lysosome-related organelles complex 1 subunit 4 [K08366]
  STX17 (100011042): syntaxin 17 [K08491]
  SNAP29 (100015406): synaptosome associated protein 29 [K08509]
  VAMP8 (100030044): vesicle associated membrane protein 8 [K08512]
  VAMP7 (100024404): vesicle associated membrane protein 7 [K08515]
  103104909: vesicle-associated membrane protein 712-like [K08515]
  NAPSA (100032370): napsin A aspartic peptidase [K08565; EC 3.4.23.-]
  CTSZ (100027054): cathepsin Z [K08568; EC 3.4.18.1]
  CTSW (100029886): cathepsin W [K08569; EC 3.4.22.-]
  TFE3 (100019256): transcription factor binding to IGHM enhancer 3 [K09105]
  MITF (100020078): melanogenesis associated transcription factor [K09455]
  GNPTG (100010431): N-acetylglucosamine-1-phosphate transferase gamma subunit [K10087]
  M6PR (100012242): mannose-6-phosphate receptor, cation dependent [K10089]
  TLR9 (100031018): toll like receptor 9 [K10161]
  TLR8 (100031968): toll like receptor 8 [K10170]
  100015953: heparan-alpha-glucosaminide N-acetyltransferase-like [K10532; EC 2.3.1.78]
  HGSNAT (100033053): heparan-alpha-glucosaminide N-acetyltransferase [K10532; EC 2.3.1.78]
  TELO2 (100618328): telomere maintenance 2 [K11137]
  AP2A1 (100030198): adaptor related protein complex 2 alpha 1 subunit [K11824]
  AP2B1 (100017800): adaptor related protein complex 2 beta 1 subunit [K11825]
  AP2M1 (100011981): adaptor related protein complex 2 mu 1 subunit [K11826]
  AP2S1 (100021079): adaptor related protein complex 2 sigma 1 subunit [K11827]
  SLC17A5 (100021460): MFS transporter, ACS family, solute carrier family 17 (sodium-dependent inorganic phosphate cotransporter), member 5 [K12301]
  ENTPD4 (100021277): ectonucleoside triphosphate diphosphohydrolase 4 [K12305; EC 3.6.1.6]
  MFSD8 (100011039): MFS transporter, DHA1 family, ceroid-lipofuscinosis neuronal protein 7 [K12307]
  GLB1 (100028615): galactosidase beta 1 [K12309; EC 3.2.1.23]
  CTBS (100012706): di-N-acetylchitobiase [K12310; EC 3.2.1.-]
  MAN2B1 (100010377): mannosidase alpha class 2B member 1 [K12311; EC 3.2.1.24]
  100028995: lysosomal alpha-glucosidase-like [K12316; EC 3.2.1.20]
  GAA (100030818): glucosidase alpha, acid [K12316; EC 3.2.1.20]
  SLC11A1 (100011552): natural resistance-associated macrophage protein 1 [K12347]
  ASAH1 (100021204): N-acylsphingosine amidohydrolase 1 [K12348; EC 3.5.1.23]
  SMPD1 (100030863): sphingomyelin phosphodiesterase 1 [K12350; EC 3.1.4.12]
  CLN6 (100619750): ceroid-lipofuscinosis neuronal protein 6 [K12359]
  CLN8 (100032490): ceroid-lipofuscinosis neuronal protein 8 [K12360]
  HEXB (100013886): hexosaminidase subunit beta [K12373; EC 3.2.1.52]
  HEXA (100017560): hexosaminidase subunit alpha [K12373; EC 3.2.1.52]
  ARSG (100029210): arylsulfatase G [K12381; EC 3.1.6.-]
  PSAP (100011417): prosaposin [K12382]
  103099262: prosaposin-like [K12382]
  GM2A (100029456): GM2 ganglioside activator [K12383]
  SCARB2 (100026052): lysosome membrane protein 2 [K12384]
  NPC1 (100011777): NPC intracellular cholesterol transporter 1 [K12385]
  LAPTM4B (100030305): lysosomal-associated transmembrane protein [K12387]
  LAPTM5 (100032822): lysosomal-associated transmembrane protein [K12387]
  SORT1 (100033052): sortilin [K12388]
  CLN3 (100014640): battenin [K12389]
  CLN5 (100012768): ceroid-lipofuscinosis neuronal protein 5 [K12390]
  AP1G1 (100020749): AP-1 complex subunit gamma-1 [K12391]
  AP1G2 (100024831): AP-1 complex subunit gamma-1 [K12391]
  AP1B1 (100018114): AP-1 complex subunit beta-1 [K12392]
  AP1M2 (100012467): AP-1 complex subunit mu [K12393]
  AP1M1 (100014471): AP-1 complex subunit mu [K12393]
  AP1S2 (100016849): AP-1 complex subunit sigma 1/2 [K12394]
  AP1S1 (100016919): AP-1 complex subunit sigma 1/2 [K12394]
  AP1S3 (100022527): AP-1 complex subunit sigma-3 [K12395]
  AP3D1 (100014126): AP-3 complex subunit delta [K12396]
  AP3B2 (100013825): AP-3 complex subunit beta [K12397]
  AP3B1 (100019944): AP-3 complex subunit beta [K12397]
  AP3M1 (100011014): AP-3 complex subunit mu [K12398]
  AP3M2 (100030113): AP-3 complex subunit mu [K12398]
  AP3S1 (100015146): AP-3 complex subunit sigma [K12399]
  AP3S2 (103106484): AP-3 complex subunit sigma [K12399]
  AP4E1 (100031284): AP-4 complex subunit epsilon-1 [K12400]
  AP4B1 (100030690): AP-4 complex subunit beta-1 [K12401]
  AP4M1 (100018108): AP-4 complex subunit mu-1 [K12402]
  AP4S1 (100012948): AP-4 complex subunit sigma-1 [K12403]
  GGA1 (100025609): ADP-ribosylation factor-binding protein GGA [K12404]
  GGA2 (100027513): ADP-ribosylation factor-binding protein GGA [K12404]
  GGA3 (100616774): ADP-ribosylation factor-binding protein GGA [K12404]
  CTSA (100022069): cathepsin A [K13289; EC 3.4.16.5]
  100024941: lysosomal protective protein-like [K13289; EC 3.4.16.5]
  NPC2 (100023837): Niemann-Pick C2 protein [K13443]
  SUMF1 (100022619): sulfatase modifying factor 1 [K13444; EC 1.8.3.7]
  SLC36A4 (100015259): solute carrier family 36 (proton-coupled amino acid transporter) [K14209]
  SLC36A1 (100024692): solute carrier family 36 (proton-coupled amino acid transporter) [K14209]
  100029463: solute carrier family 36 (proton-coupled amino acid transporter) [K14209]
  100029470: solute carrier family 36 (proton-coupled amino acid transporter) [K14209]
  ACP5 (100010467): acid phosphatase 5, tartrate resistant [K14379; EC 3.1.3.2]
  ACP2 (100016194): acid phosphatase 2, lysosomal [K14410; EC 3.1.3.2]
  SLC15A3 (100025863): solute carrier family 15 (peptide/histidine transporter), member 3/4 [K14638]
  SLC15A4 (100029157): solute carrier family 15 (peptide/histidine transporter), member 3/4 [K14638]
  SLC38A9 (100031956): solute carrier family 38 member 9 [K14995]
  SLC29A1 (100011634): solute carrier family 29 (equilibrative nucleoside transporter), member 1/2/3 [K15014]
  SLC29A2 (100029642): solute carrier family 29 (equilibrative nucleoside transporter), member 1/2/3 [K15014]
  SLC29A3 (100030884): solute carrier family 29 (equilibrative nucleoside transporter), member 1/2/3 [K15014]
  103103059: solute carrier family 29 (equilibrative nucleoside transporter), member 1/2/3 [K15014]
  TFEB (100030314): transcription factor EB [K15590]
  AKT1S1 (100030158): AKT1 substrate 1 [K16184]
  100021423: ras-related GTP-binding protein [K16185]
  RRAGD (100019760): Ras related GTP binding [K16186]
  RRAGC (100024894): Ras related GTP binding [K16186]
  LAMTOR5 (100033089): late endosomal/lysosomal adaptor, MAPK and MTOR activator 5 [K16344]
  BLOC1S2 (100027940): biogenesis of lysosomal organelles complex 1 subunit 2 [K16750]
  103096977: biogenesis of lysosome-related organelles complex 1 subunit 2-like [K16750]
  TPCN1 (100028547): two pore segment channel 1 [K16896]
  VPS26B (100017729): vacuolar protein sorting-associated protein 26A/B [K18466]
  VPS26A (100031336): vacuolar protein sorting-associated protein 26A/B [K18466]
  VPS29 (100020233): vacuolar protein sorting-associated protein 29 [K18467]
  VPS35 (100015669): vacuolar protein sorting-associated protein 35 [K18468]
  AP5B1 (100030016): adaptor related protein complex 5 beta 1 subunit [K19022]
  AP5M1 (100020887): adaptor related protein complex 5 mu 1 subunit [K19023]
  AP5S1 (100031112): adaptor related protein complex 5 sigma 1 subunit [K19024]
  AP5Z1 (100013857): adaptor related protein complex 5 zeta 1 subunit [K19025]
  SPG11 (100012368): spastic paraplegia 11 (autosomal recessive) [K19026]
  ZFYVE26 (100028398): zinc finger FYVE-type containing 26 [K19027]
  LITAF (100017771): lipopolysaccharide-induced tumor necrosis factor-alpha factor [K19363]
  VPS13A (100012388): vacuolar protein sorting-associated protein 13A/C [K19525]
  VPS13C (100022512): vacuolar protein sorting-associated protein 13A/C [K19525]
  SNAPIN (100014772): SNARE-associated protein Snapin [K20002]
  OSBPL1A (100010444): oxysterol-binding protein-related protein 1/2 [K20174]
  OSBPL2 (100026230): oxysterol-binding protein-related protein 1/2 [K20174]
  VPS11 (100024739): vacuolar protein sorting-associated protein 11 [K20179]
  VPS16 (100026493): vacuolar protein sorting-associated protein 16 [K20180]
  VPS18 (100027580): vacuolar protein sorting-associated protein 18 [K20181]
  VPS33A (100016452): vacuolar protein sorting-associated protein 33A [K20182]
  VPS39 (100009906): Vam6/Vps39-like protein vacuolar protein sorting-associated protein 39 [K20183]
  VPS41 (100016004): vacuolar protein sorting-associated protein 41 [K20184]
  BLOC1S5 (100020375): biogenesis of lysosome-related organelles complex 1 subunit 5 [K20187]
  BLOC1S6 (100013484): biogenesis of lysosome-related organelles complex 1 subunit 6 [K20188]
  DTNBP1 (100025829): dysbindin [K20189]
  LAMTOR1 (103102556): late endosomal/lysosomal adaptor, MAPK and MTOR activator 1 [K20397]
  LAMTOR2 (100017683): late endosomal/lysosomal adaptor, MAPK and MTOR activator 2 [K20398]
  LAMTOR4 (100019105): late endosomal/lysosomal adaptor, MAPK and MTOR activator 4 [K20399]
  100025220: DEP domain-containing mTOR-interacting protein-like [K20402]
  DEPTOR (100031877): DEP domain containing MTOR interacting protein [K20402]
  TTI1 (100032848): TELO2 interacting protein 1 [K20403]
  OSBP (100025658): oxysterol-binding protein 1 [K20456]
  OSBPL3 (100014647): oxysterol-binding protein-related protein 3/6/7 [K20463]
  OSBPL6 (100019604): oxysterol-binding protein-related protein 3/6/7 [K20463]
  OSBPL7 (100019711): oxysterol-binding protein-related protein 3/6/7 [K20463]
  OSBPL5 (100011891): oxysterol-binding protein-related protein 5 [K20464]
  KXD1 (100015460): KxDL motif-containing protein 1 [K20818]
  BORCS5 (100018324): BLOC-1 related complex subunit 5 [K20819]
  BORCS6 (100013510): BLOC-1 related complex subunit 6 [K20820]
  BORCS7 (100022703): BLOC-1 related complex subunit 7 [K20821]
  BORCS8 (100011398): BLOC-1 related complex subunit 8 [K20822]
  SLC11A2 (100023292): solute carrier family 11 member 2 [K21398]
  FIG4 (100029200): FIG4 phosphoinositide 5-phosphatase [K22913; EC 3.1.3.-]
  PLEKHM1 (100024491): pleckstrin homology domain-containing family M member 1 [K23282]
  OSTM1 (100028787): osteopetrosis associated transmembrane protein 1 [K23863]
  DMXL2 (100026227): rabconnectin-3a [K24155]
  DMXL1 (100028322): rabconnectin-3a [K24155]
  ROGDI (100019235): protein rogdi [K24628]
  WDR7 (100016523): rabconnectin-3b [K24738]
  TMEM175 (100026990): TMEM175 potassium channel family protein [K24915]
  NCOA7 (100619107): nuclear receptor coactivator 7 [K25442]
  LYSET (100014416): lysosomal enzyme trafficking factor [K26747]
  GPR155 (100025740): lysosomal cholesterol signaling protein [K28455]
